1-deoxy-D-xylulose 5-phosphate biosynthesis in Kribbella pittospori

Class: Metabolic intermediate biosynthesis. Proteins placed by automatic annotation (unreviewed entries).

Sub-pathway: 1-deoxy-D-xylulose 5-phosphate from D-glyceraldehyde 3-phosphate and pyruvate
Step 1 of 1: 1-deoxy-D-xylulose-5-phosphate synthase (EC 2.2.1.7). Genes: dxs (E0H73_12765, A0A4R0KSC0), dxs (E0H73_06000, A0A4R0L0A3)
  D-glyceraldehyde 3-phosphate + pyruvate + H(+) = 1-deoxy-D-xylulose 5-phosphate + CO2 [RHEA:12605]
